Organism: Dioscorea dumetorum
Source: MapMan bin assignment (PLAZA 5.0)

Genes assigned to this bin (2):
- DDU391G0014
- DDU801G0052

MapMan bin: External stimuli response > pathogen > pattern-triggered immunity (PTI) network > nematode elicitor response > receptor protein kinase (NILR)
Identifier: 26.9.1.3.1
Parent bin: External stimuli response > pathogen > pattern-triggered immunity (PTI) network > nematode elicitor response
